A KEGG organism pathway
Organism: Conexibacter woesei (Prokaryotes > Bacteria > Actinomycetota > Conexibacter)
Genes are placed on KEGG's reference pathway by orthology. The organism may not use every step.

[Reactions]
- Propenoyl-CoA <=> 3-Hydroxypropionyl-CoA. 3-Hydroxypropionyl-CoA <=> Propenoyl-CoA + H2O (R03045, EC 4.2.1.17). Catalysed by 3-hydroxyacyl-CoA dehydrogenase / enoyl-CoA hydratase / 3-hydroxybutyryl-CoA epimerase: Cwoe_1505.
- 3-Oxopropanoate => Acetyl-CoA. 3-Oxopropanoate + CoA + NAD+ <=> Acetyl-CoA + CO2 + NADH + H+ (R00705, EC 1.2.1.18, 1.2.1.27). Catalysed by malonate-semialdehyde dehydrogenase (acetylating) / methylmalonate-semialdehyde dehydrogenase: Cwoe_5451, Cwoe_4236.
- 3-Oxopropanoate => Acetyl-CoA. 3-Oxopropanoate + CoA + NADP+ <=> Acetyl-CoA + CO2 + NADPH + H+ (R00706, EC 1.2.1.18). Catalysed by malonate-semialdehyde dehydrogenase (acetylating) / methylmalonate-semialdehyde dehydrogenase: Cwoe_5451, Cwoe_4236.
- beta-Alanine <=> 3-Oxopropanoate. beta-Alanine + 2-Oxoglutarate <=> 3-Oxopropanoate + L-Glutamate (R00908, EC 2.6.1.19). Catalysed by 4-aminobutyrate aminotransferase: Cwoe_4042.
- beta-Alanine => Pantothenate. ATP + (R)-Pantoate + beta-Alanine <=> AMP + Diphosphate + Pantothenate (R02473, EC 6.3.2.1). Catalysed by pantoate--beta-alanine ligase: Cwoe_2891.
- L-Aspartate => beta-Alanine. L-Aspartate <=> beta-Alanine + CO2 (R00489, EC 4.1.1.11, 4.1.1.15). Catalysed by aspartate 1-decarboxylase: Cwoe_2890; glutamate decarboxylase: Cwoe_3467.
- 3-Aminopropanal => beta-Alanine. 3-Aminopropanal + NAD+ + H2O <=> beta-Alanine + NADH + H+ (R00904, EC 1.2.1.3). Catalysed by aldehyde dehydrogenase (NAD+): Cwoe_1420.
- 4-Aminobutyraldehyde => 4-Aminobutanoate. 4-Aminobutyraldehyde + NAD+ + H2O <=> 4-Aminobutanoate + NADH + H+ (R02549, EC 1.2.1.19, 1.2.1.3). Catalysed by aldehyde dehydrogenase (NAD+): Cwoe_1420; aminobutyraldehyde dehydrogenase: Cwoe_2601, Cwoe_0985, Cwoe_4237.
- 1,3-Diaminopropane => 3-Aminopropanal. 1,3-Diaminopropane + Oxygen + H2O <=> 3-Aminopropanal + Ammonia + Hydrogen peroxide (R03139, EC 1.4.3.21). Catalysed by primary-amine oxidase: Cwoe_3876.

[Compounds on the reference map, across all species]
Acetyl-CoA; L-Aspartate; Malonyl-CoA; beta-Alanine; Propanoyl-CoA; Uracil; L-Histidine; 3-Oxopropanoate; Spermidine; 4-Aminobutanoate; Malonate; Carnosine; 5,6-Dihydrouracil; 4-Aminobutyraldehyde; Spermine; Propynoate; Pantothenate; Propenoyl-CoA; 1,3-Diaminopropane; 3-Hydroxypropanoate; N-Acetyl-beta-alanine; beta-Alanyl-N(pi)-methyl-L-histidine; beta-Alanyl-CoA; 3-Ureidopropionate; D-4'-Phosphopantothenate; Quinolinate; beta-Alanyl-L-arginine; beta-Alanyl-L-lysine; 3-Aminopropanal; 3-Hydroxypropionyl-CoA; beta-Nitropropanoate; 3-Aminopropiononitrile

The pathway described above: beta-Alanine metabolism - Conexibacter woesei
KEGG pathway cwo00410
Class: Metabolism > Metabolism of other amino acids

[Related pathways]
- Fatty acid biosynthesis; Pyrimidine metabolism; Alanine, aspartate and glutamate metabolism; Arginine and proline metabolism; Cyanoamino acid metabolism; Propanoate metabolism; Pantothenate and CoA biosynthesis
